Mitochondrial carnitine/acylcarnitine carrier protein (Solute carrier family 25 member 44, Slc25a44, UniProt Q8BGF9)

Organism: Mus musculus

Transport:
L-Acetylcarnitine: Cytosol => Mitochondrial Matrix; transporter in Mitochondrial Inner Membrane
Dodecanoic acid: Cytosol => Mitochondrion; transporter in Mitochondrion
Propionylcarnitine: Mitochondrial Intermembrane Space => Mitochondrial Matrix; transporter in Mitochondrial Inner Membrane
4,8 Dimethylnonanoyl carnitine: Mitochondrial Intermembrane Space => Mitochondrial Matrix; transporter in Mitochondrial Inner Membrane
L-Carnitine: Mitochondrial Matrix => Cytoplasm; transporter in Mitochondrial Inner Membrane
Stearoylcarnitine: Cytoplasm => Mitochondrial Matrix; transporter in Mitochondrial Inner Membrane